# Cell cycle organisation > cytokinesis > preprophase microtubule organization > mitosis division plane protein (TAN1)

Organism: Setaria viridis
Source: MapMan bin assignment (PLAZA 5.0)

Genes assigned to this bin (1):
- LOC117842794 (microtubule-binding protein TANGLED1)

Identifier: 13.4.1.3
Parent bin: Cell cycle organisation > cytokinesis > preprophase microtubule organization
